Terpenoid backbone biosynthesis in Pandoraea commovens
Subsystem of 2508289.5 (emmamglass/ProbioticsAndWomensHealth), a genome-scale metabolic model of Pandoraea commovens. It holds 10 reactions and 10 genes.
The model file names no subsystems; reactions are grouped by the subsystem or pathway that their identifiers have in BiGG, VMH, KEGG or MetaCyc, so a group may be only a fragment of its pathway.
Gene identifiers with a prefix, such as pspu:NA29_17375, appear to be sequence matches in KEGG and can belong to other species.

1. 1-Deoxy-D-xylulose-5-phosphate isomeroreductase, EC 1.1.1.267
   2-C-methyl-D-erythritol4-phosphate + NADP <-> 1-deoxy-D-xylulose5-phosphate + NADPH + H+  (cytosol)
   Genes: pspu:NA29_17375

2. Cdp-Me Kinase, EC 2.7.1.148
   4--cytidine5-diphospho-2-C-methyl-D-erythritol + ATP <-> 2-phospho-4--cytidine5-diphospho-2-C-methyl-D-erythritol + ADP + H+  (cytosol)
   Genes: pspu:NA29_07000

3. (E)-4-hydroxy-3-methylbut-2-en-1-yl-diphosphate:oxidized ferredoxin, EC 1.17.7.1
   2-C-methyl-D-erythritol2-4-cyclodiphosphate + 2 H+ + 2 Reducedferredoxin <-> H2O + 1-Hydroxy-2-methyl-2-butenyl 4-diphosphate + 2 Oxidizedferredoxin  (cytosol)
   Genes: pspu:NA29_18565

4. (E)-4-hydroxy-3-methylbut-2-en-1-yl diphosphate reductase, EC 1.17.1.2
   1-Hydroxy-2-methyl-2-butenyl 4-diphosphate + NADH + H+ -> DMAPP + H2O + NAD  (cytosol)
   Genes: mtho:MOTHE_c13140 or pox:MB84_11725 or pspu:NA29_23970

5. (2E,6E)-farnesyl diphosphate synthetase, EC 2.5.1.1
   Isopentenyldiphosphate + DMAPP -> PPi + H+ + Geranyldiphosphate  (cytosol)
   Genes: pspu:NA29_12165

6. (2E,6E)-farnesyl diphosphate synthase, EC 2.5.1.10
   Geranyldiphosphate + Isopentenyldiphosphate -> Farnesyldiphosphate + PPi + H+  (cytosol)
   Genes: pspu:NA29_12165

7. (2E,6E)-Farnesyl-Diphosphate:Isopentenyl-Diphosphate Farnesyltranstransferase (Adding 5 Isopentenyl Units), EC 2.5.1.90
   5 Isopentenyldiphosphate + Farnesyldiphosphate -> 5 PPi + 5 H+ + Farnesylfarnesylgeraniol  (cytosol)
   Genes: pox:MB84_01495

8. (E)-4-hydroxy-3-methylbut-2-en-1-yl diphosphate reductase, EC 1.17.1.2
   NADPH + H+ + 1-Hydroxy-2-methyl-2-butenyl 4-diphosphate -> Isopentenyldiphosphate + H2O + NADP  (cytosol)
   Genes: mtho:MOTHE_c13140 or pox:MB84_11725 or pspu:NA29_23970

9. Di-Trans,Poly-Cis-Decaprenyl-Diphosphate:Isopentenyl-Diphosphate, EC 2.5.1.31
   trans,trans,cis-Geranylgeranyl diphosphate + 7 Isopentenyldiphosphate -> 7 PPi + 7 H+ + Bactoprenyl diphosphate  (cytosol)
   Genes: pspu:NA29_17385

10. 2-C-methyl-D-erythritol 2,4-cyclodiphosphate synthase, EC 4.6.1.12
   CMP + 2-C-methyl-D-erythritol2-4-cyclodiphosphate -> 2-phospho-4--cytidine5-diphospho-2-C-methyl-D-erythritol  (cytosol)
   Genes: pspu:NA29_14245